A KEGG organism pathway
Organism: Acinetobacter nosocomialis (Prokaryotes > Bacteria > other Gammaproteobacteria > Acinetobacter)
Derived from the reference map by orthology, which does not show that the pathway is active here.

Reactions
2-Fluorobenzoate => 2-Fluorocyclohexadiene-cis,cis-1,2-diol-1-carboxylate. 2-Fluorobenzoate + NADH + H+ + Oxygen <=> 2-Fluorocyclohexadiene-cis,cis-1,2-diol-1-carboxylate + NAD+ (R08100, EC 1.14.12.10). Catalysed by benzoate/toluate 1,2-dioxygenase subunit alpha: RR32_12255; benzoate/toluate 1,2-dioxygenase subunit beta: RR32_12260; benzoate/toluate 1,2-dioxygenase reductase component: RR32_12265.
2-Fluorobenzoate => 6-Fluorocyclohexadiene-cis,cis-1,2-diol-1-carboxylate. 2-Fluorobenzoate + NADH + H+ + Oxygen <=> 6-Fluorocyclohexadiene-cis,cis-1,2-diol-1-carboxylate + NAD+ (R08101, EC 1.14.12.10). Catalysed by benzoate/toluate 1,2-dioxygenase subunit alpha: RR32_12255; benzoate/toluate 1,2-dioxygenase subunit beta: RR32_12260; benzoate/toluate 1,2-dioxygenase reductase component: RR32_12265.
3-Fluorocatechol => 2-Fluoro-cis,cis-muconate. 3-Fluorocatechol + Oxygen <=> 2-Fluoro-cis,cis-muconate (R08114, EC 1.13.11.1). Catalysed by catechol 1,2-dioxygenase: RR32_08620.
4-Fluorocatechol => 3-Fluoro-cis,cis-muconate. 4-Fluorocatechol + Oxygen <=> 3-Fluoro-cis,cis-muconate (R08115, EC 1.13.11.1). Catalysed by catechol 1,2-dioxygenase: RR32_08620.
3-Fluoro-cis,cis-muconate <=> 4-Fluoromuconolactone (R08116, EC 5.5.1.1). Catalysed by muconate cycloisomerase: RR32_08630.
3-Fluorobenzoate => 3-Fluorocyclohexadiene-cis,cis-1,2-diol-1-carboxylate. 3-Fluorobenzoate + NADH + Oxygen + H+ <=> 3-Fluorocyclohexadiene-cis,cis-1,2-diol-1-carboxylate + NAD+ (R08108, EC 1.14.12.10). Catalysed by benzoate/toluate 1,2-dioxygenase subunit alpha: RR32_12255; benzoate/toluate 1,2-dioxygenase subunit beta: RR32_12260; benzoate/toluate 1,2-dioxygenase reductase component: RR32_12265.
3-Fluorocyclohexadiene-cis,cis-1,2-diol-1-carboxylate => 3-Fluorocatechol. 3-Fluorocyclohexadiene-cis,cis-1,2-diol-1-carboxylate + NAD+ <=> 3-Fluorocatechol + NADH + CO2 + H+ (R08111, EC 1.3.1.25). Catalysed by dihydroxycyclohexadiene carboxylate dehydrogenase: RR32_12270.
3-Fluorobenzoate => 5-Fluorocyclohexadiene-cis,cis-1,2-diol-1-carboxylate. 3-Fluorobenzoate + NADH + H+ + Oxygen <=> 5-Fluorocyclohexadiene-cis,cis-1,2-diol-1-carboxylate + NAD+ (R08109, EC 1.14.12.10). Catalysed by benzoate/toluate 1,2-dioxygenase subunit alpha: RR32_12255; benzoate/toluate 1,2-dioxygenase subunit beta: RR32_12260; benzoate/toluate 1,2-dioxygenase reductase component: RR32_12265.
5-Fluorocyclohexadiene-cis,cis-1,2-diol-1-carboxylate => 4-Fluorocatechol. 5-Fluorocyclohexadiene-cis,cis-1,2-diol-1-carboxylate + NAD+ <=> 4-Fluorocatechol + NADH + CO2 + H+ (R08112, EC 1.3.1.25). Catalysed by dihydroxycyclohexadiene carboxylate dehydrogenase: RR32_12270.
4-Fluorobenzoate => 4-Fluorocyclohexadiene-cis,cis-1,2-diol-1-carboxylate. 4-Fluorobenzoate + NADH + H+ + Oxygen <=> 4-Fluorocyclohexadiene-cis,cis-1,2-diol-1-carboxylate + NAD+ (R08110, EC 1.14.12.10). Catalysed by benzoate/toluate 1,2-dioxygenase subunit alpha: RR32_12255; benzoate/toluate 1,2-dioxygenase subunit beta: RR32_12260; benzoate/toluate 1,2-dioxygenase reductase component: RR32_12265.
4-Fluorocyclohexadiene-cis,cis-1,2-diol-1-carboxylate => 4-Fluorocatechol. 4-Fluorocyclohexadiene-cis,cis-1,2-diol-1-carboxylate + NAD+ <=> 4-Fluorocatechol + NADH + CO2 + H+ (R08113, EC 1.3.1.25). Catalysed by dihydroxycyclohexadiene carboxylate dehydrogenase: RR32_12270.

The pathway described above: Fluorobenzoate degradation - Acinetobacter nosocomialis
KEGG pathway ano00364
Class: Metabolism > Xenobiotics biodegradation and metabolism
